Organism: Intrasporangium calvum DSM 43043, genome GCF_000184685.1 (Actinomycetota); 5 of 8 orthologous groups of one pathway present.

- CysN, Sulfate adenylyltransferase large subunit (COG2895; EC 2.7.7.4): INTCA_RS05820 (WP_013491994.1, 451 aa)
  sulfate + ATP + H(+) = adenosine 5'-phosphosulfate + diphosphate
- CysH, Phosphoadenylyl sulfate (PAPS) reductase (COG0175; EC 1.8.4.8): INTCA_RS00430 (WP_013490967.1, 253 aa), INTCA_RS05815 (WP_041307312.1, 329 aa)
  [thioredoxin]-disulfide + sulfite + adenosine 3',5'-bisphosphate + 2 H(+) = [thioredoxin]-dithiol + 3'-phosphoadenylyl sulfate
- CysI, Sulfite reductase beta subunit (hemoprotein) (COG0155; EC 1.8.1.2): INTCA_RS00425 (WP_013490966.1, 580 aa), INTCA_RS04005 (WP_013491648.1, 377 aa)
  hydrogen sulfide + 3 NADP(+) + 3 H2O = sulfite + 3 NADPH + 4 H(+)
- CysE, Serine acetyltransferase (COG1045; EC 2.3.1.30): INTCA_RS01555 (WP_013491181.1, 236 aa), INTCA_RS06335 (WP_013492094.1, 269 aa)
  L-serine + acetyl-CoA = O-acetyl-L-serine + CoA
- CysK, Cysteine synthase (COG0031; EC 2.5.1.47): INTCA_RS01550 (WP_013491180.1, 309 aa), INTCA_RS04740 (WP_013491784.1, 456 aa)
  O-acetyl-L-serine + hydrogen sulfide = L-cysteine + acetate
Not found in this genome: MET3 (COG2046), CysC (COG0529), CysJ (COG0369)

Pathway or system: Cysteine biosynthesis.
